Organism: Cucumis sativus L.
Source: MapMan bin assignment (PLAZA 5.0)

Atypical quiescin sulfhydryl oxidase (1):
CsaV3_5G034880

MapMan bin: Protein modification > cysteine disulfide formation > apoplast
Identifier: 18.12.4
Parent bin: Protein modification > cysteine disulfide formation
Child terms with annotated genes: Protein modification > cysteine disulfide formation > apoplast > atypical quiescin sulfhydryl oxidase (QSOX) (1)
